Organism: Homo sapiens

Predicted complexes listed under this subunit:
1. [this subunit], ACTRT1 [hu.MAP3]
2. [this subunit], ACTRT3 [hu.MAP3]
3. [this subunit], ACTRT1, ACTRT3 [hu.MAP3]

Subunit: PDCL2